Streptomycin biosynthesis - Candidatus Pelagisphaera phototrophica
KEGG pathway ppht00521
Organism: Candidatus Pelagisphaera phototrophica (Prokaryotes > Bacteria > Verrucomicrobiota > Pelagisphaera)
Genes are placed on KEGG's reference pathway by orthology. The organism may not use every step.
Class: Metabolism > Biosynthesis of other secondary metabolites

dTDP-L-Rha biosynthesis, Glc-1P => dTDP-L-Rha (module M00793, partly present)
1) D-Glucose 1-phosphate => dTDP-glucose. dTTP + D-Glucose 1-phosphate <=> Diphosphate + dTDP-glucose (R02328, EC 2.7.7.24). Catalysed by glucose-1-phosphate thymidylyltransferase: rfbA (GA004_01780).
2) dTDP-glucose => dTDP-4-oxo-6-deoxy-D-glucose. dTDP-glucose <=> dTDP-4-oxo-6-deoxy-D-glucose + H2O (R06513, EC 4.2.1.46). Catalysed by dTDP-glucose 4,6-dehydratase: rfbB (GA004_01785).
3) dTDP-4-oxo-6-deoxy-D-glucose => dTDP-4-dehydro-beta-L-rhamnose. Reaction R06514. No gene is listed for this step.
4) dTDP-4-dehydro-beta-L-rhamnose => dTDP-L-rhamnose. dTDP-L-rhamnose + NADP+ <=> dTDP-4-dehydro-beta-L-rhamnose + NADPH + H+ (R02777, EC 1.1.1.133). Catalysed by dTDP-4-dehydrorhamnose reductase: GA004_01515.

Further reactions
  D-Glucose 1-phosphate <=> D-Glucose 6-phosphate (R08639, EC 5.4.2.2). Catalysed by phosphoglucomutase: GA004_10385.
  1D-myo-Inositol 3-phosphate => myo-Inositol. 1D-myo-Inositol 3-phosphate + H2O <=> myo-Inositol + Orthophosphate (R01187, EC 3.1.3.25). Catalysed by myo-inositol-1(or 4)-monophosphatase: GA004_13215, GA004_14320.
  myo-Inositol => 2,4,6/3,5-Pentahydroxycyclohexanone. myo-Inositol + NAD+ <=> 2,4,6/3,5-Pentahydroxycyclohexanone + NADH + H+ (R01183, EC 1.1.1.18). Catalysed by myo-inositol 2-dehydrogenase / D-chiro-inositol 1-dehydrogenase: GA004_15905.
